Pathway: Purine metabolism - Dermacoccus abyssi
KEGG pathway day00230
Organism: Dermacoccus abyssi (Prokaryotes > Bacteria > Actinomycetota > Dermacoccus)
Derived from the reference map by orthology, which does not show that the pathway is active here.
Class: Metabolism > Nucleotide metabolism

[De novo purine biosynthesis, PRPP + glutamine => IMP (module M00048, complete in this genome)]
(1) 5-Phospho-alpha-D-ribose 1-diphosphate + L-Glutamine => 5-Phosphoribosylamine. 5-Phosphoribosylamine + Diphosphate + L-Glutamate <=> L-Glutamine + 5-Phospho-alpha-D-ribose 1-diphosphate + H2O (R01072, EC 2.4.2.14). Catalysed by amidophosphoribosyltransferase: FV141_11395.
(2) 5-Phosphoribosylamine => 5'-Phosphoribosylglycinamide. ATP + 5-Phosphoribosylamine + Glycine <=> ADP + Orthophosphate + 5'-Phosphoribosylglycinamide (R04144, EC 6.3.4.13). Catalysed by phosphoribosylamine---glycine ligase: purD (FV141_11465).
(3) 5'-Phosphoribosylglycinamide => 5'-Phosphoribosyl-N-formylglycinamide. 10-Formyltetrahydrofolate + 5'-Phosphoribosylglycinamide <=> Tetrahydrofolate + 5'-Phosphoribosyl-N-formylglycinamide (R04325, EC 2.1.2.2). Catalysed by phosphoribosylglycinamide formyltransferase 1: FV141_10015.
(4) 5'-Phosphoribosyl-N-formylglycinamide => 2-(Formamido)-N1-(5'-phosphoribosyl)acetamidine. ATP + 5'-Phosphoribosyl-N-formylglycinamide + L-Glutamine + H2O <=> ADP + Orthophosphate + 2-(Formamido)-N1-(5'-phosphoribosyl)acetamidine + L-Glutamate (R04463, EC 6.3.5.3). Catalysed by phosphoribosylformylglycinamidine synthase subunit PurS: purS (FV141_11450); phosphoribosylformylglycinamidine synthase subunit PurQ / glutaminase: purQ (FV141_11445); phosphoribosylformylglycinamidine synthase subunit PurL: purL (FV141_11440).
(5) 2-(Formamido)-N1-(5'-phosphoribosyl)acetamidine => Aminoimidazole ribotide. ATP + 2-(Formamido)-N1-(5'-phosphoribosyl)acetamidine <=> ADP + Orthophosphate + Aminoimidazole ribotide (R04208, EC 6.3.3.1). Catalysed by phosphoribosylformylglycinamidine cyclo-ligase: FV141_11390.
(6) Aminoimidazole ribotide => 5-Carboxyamino-1-(5-phospho-D-ribosyl)imidazole. ATP + Aminoimidazole ribotide + HCO3- <=> ADP + Orthophosphate + 5-Carboxyamino-1-(5-phospho-D-ribosyl)imidazole (R07404, EC 6.3.4.18). Catalysed by 5-(carboxyamino)imidazole ribonucleotide synthase: FV141_09475.
(7) 5-Carboxyamino-1-(5-phospho-D-ribosyl)imidazole <=> 1-(5-Phospho-D-ribosyl)-5-amino-4-imidazolecarboxylate (R07405, EC 5.4.99.18). Catalysed by 5-(carboxyamino)imidazole ribonucleotide mutase: purE (FV141_09470).
(8) 1-(5-Phospho-D-ribosyl)-5-amino-4-imidazolecarboxylate <=> 1-(5'-Phosphoribosyl)-5-amino-4-(N-succinocarboxamide)-imidazole. ATP + 1-(5-Phospho-D-ribosyl)-5-amino-4-imidazolecarboxylate + L-Aspartate <=> ADP + Orthophosphate + 1-(5'-Phosphoribosyl)-5-amino-4-(N-succinocarboxamide)-imidazole (R04591, EC 6.3.2.6). Catalysed by phosphoribosylaminoimidazole-succinocarboxamide synthase: FV141_11460.
(9) 1-(5'-Phosphoribosyl)-5-amino-4-(N-succinocarboxamide)-imidazole <=> 1-(5'-Phosphoribosyl)-5-amino-4-imidazolecarboxamide. 1-(5'-Phosphoribosyl)-5-amino-4-(N-succinocarboxamide)-imidazole <=> Fumarate + 1-(5'-Phosphoribosyl)-5-amino-4-imidazolecarboxamide (R04559, EC 4.3.2.2). Catalysed by adenylosuccinate lyase: purB (FV141_01145).
(10) 1-(5'-Phosphoribosyl)-5-amino-4-imidazolecarboxamide => 1-(5'-Phosphoribosyl)-5-formamido-4-imidazolecarboxamide. 10-Formyltetrahydrofolate + 1-(5'-Phosphoribosyl)-5-amino-4-imidazolecarboxamide <=> Tetrahydrofolate + 1-(5'-Phosphoribosyl)-5-formamido-4-imidazolecarboxamide (R04560, EC 2.1.2.3). Catalysed by phosphoribosylaminoimidazolecarboxamide formyltransferase / IMP cyclohydrolase: purH (FV141_10010).
(11) 1-(5'-Phosphoribosyl)-5-formamido-4-imidazolecarboxamide <=> IMP. IMP + H2O <=> 1-(5'-Phosphoribosyl)-5-formamido-4-imidazolecarboxamide (R01127, EC 3.5.4.10). Catalysed by phosphoribosylaminoimidazolecarboxamide formyltransferase / IMP cyclohydrolase: purH.

[Guanine ribonucleotide biosynthesis, IMP => GDP,GTP (module M00050, complete in this genome)]
(1) IMP => Xanthosine 5'-phosphate. IMP + NAD+ + H2O <=> Xanthosine 5'-phosphate + NADH + H+ (R01130, EC 1.1.1.205). Catalysed by IMP dehydrogenase: FV141_10160, guaB (FV141_10165).
(2) Xanthosine 5'-phosphate => GMP. ATP + Xanthosine 5'-phosphate + Ammonia <=> AMP + Diphosphate + GMP (R01230, EC 6.3.5.2). Catalysed by GMP synthase (glutamine-hydrolysing): guaA (FV141_10135). Alternatively: ATP + Xanthosine 5'-phosphate + L-Glutamine + H2O <=> AMP + Diphosphate + GMP + L-Glutamate (R01231, EC 6.3.5.2). Catalysed by GMP synthase (glutamine-hydrolysing): guaA.
(3) GMP <=> GDP. ATP + GMP <=> ADP + GDP (R00332, EC 2.7.4.8). Catalysed by guanylate kinase: FV141_07520.
(4) GDP <=> GTP. ATP + GDP <=> ADP + GTP (R00330, EC 2.7.4.6). Catalysed by nucleoside-diphosphate kinase: FV141_04785.

[Adenine ribonucleotide biosynthesis, IMP => ADP,ATP (module M00049, complete in this genome)]
(1) IMP => N6-(1,2-Dicarboxyethyl)-AMP. GTP + IMP + L-Aspartate <=> GDP + Orthophosphate + N6-(1,2-Dicarboxyethyl)-AMP (R01135, EC 6.3.4.4). Catalysed by adenylosuccinate synthase: FV141_11540.
(2) N6-(1,2-Dicarboxyethyl)-AMP => AMP. N6-(1,2-Dicarboxyethyl)-AMP <=> Fumarate + AMP (R01083, EC 4.3.2.2). Catalysed by adenylosuccinate lyase: purB.
(3) AMP <=> ADP. ATP + AMP <=> 2 ADP (R00127, EC 2.7.4.3). Catalysed by adenylate kinase: FV141_03300.
(4) ADP <=> ATP. ATP + NDP <=> ADP + Nucleoside triphosphate (R00331, EC 2.7.4.6). Catalysed by nucleoside-diphosphate kinase: FV141_04785.

[Deoxyribonucleotide biosynthesis, ADP/GDP/CDP/UDP => dATP/dGTP/dCTP/dUTP (module M00053, partly present)]
(1) ADP => dADP. dADP + Thioredoxin disulfide + H2O <=> Thioredoxin + ADP (R02017, EC 1.17.4.1). Catalysed by ribonucleoside-diphosphate reductase alpha chain: FV141_05110.
(2) dADP <=> dATP. ATP + dADP <=> ADP + dATP (R01137, EC 2.7.4.6). Catalysed by nucleoside-diphosphate kinase: FV141_04785.
(3) New starting compound: GDP => dGDP. dGDP + Thioredoxin disulfide + H2O <=> GDP + Thioredoxin (R02019, EC 1.17.4.1). Catalysed by ribonucleoside-diphosphate reductase alpha chain: FV141_05110.
(4) dGDP <=> dGTP. ATP + dGDP <=> ADP + dGTP (R01857, EC 2.7.4.6). Catalysed by nucleoside-diphosphate kinase: FV141_04785.
(5) New starting compound: CDP => dCDP. dCDP + Thioredoxin disulfide + H2O <=> Thioredoxin + CDP (R02024, EC 1.17.4.1). Catalysed by ribonucleoside-diphosphate reductase alpha chain: FV141_05110.
(6) dCDP => dCTP. ATP + dCDP <=> ADP + dCTP (R02326, EC 2.7.4.6). Catalysed by nucleoside-diphosphate kinase: FV141_04785.
(7) New starting compound: UDP => dUDP. dUDP + Thioredoxin disulfide + H2O <=> Thioredoxin + UDP (R02018, EC 1.17.4.1). Catalysed by ribonucleoside-diphosphate reductase alpha chain: FV141_05110.
(8) dUDP => dUTP. ATP + dUDP <=> ADP + dUTP (R02331, EC 2.7.4.6). Catalysed by nucleoside-diphosphate kinase: FV141_04785.

[Adenine ribonucleotide degradation, AMP => Urate (module M00958, partly present)]
(1) AMP => IMP. Reaction R00181. No gene is listed for this step.
(2) IMP => Inosine. IMP + H2O <=> Inosine + Orthophosphate (R01126, EC 3.1.3.5). Catalysed by 5'-nucleotidase: FV141_02170; 5'-nucleotidase: FV141_09975.
(3) From the substrate of step 1: AMP => Adenosine. AMP + H2O <=> Adenosine + Orthophosphate (R00183, EC 3.1.3.5). Catalysed by 5'-nucleotidase: FV141_02170; 5'-nucleotidase: FV141_09975.
(4) Adenosine => Inosine. Adenosine + H2O <=> Inosine + Ammonia (R01560, EC 3.5.4.4). Catalysed by adenosine deaminase: FV141_09690, FV141_03090; purine-nucleoside/S-methyl-5'-thioadenosine phosphorylase / adenosine deaminase: pgeF (FV141_05255).
(5) Inosine <=> Hypoxanthine. Inosine + Orthophosphate <=> Hypoxanthine + alpha-D-Ribose 1-phosphate (R01863, EC 2.4.2.1). Catalysed by purine-nucleoside phosphorylase: FV141_13830, FV141_09640; purine-nucleoside/S-methyl-5'-thioadenosine phosphorylase / adenosine deaminase: pgeF.
(6) Hypoxanthine => Xanthine. Reaction R01768 or R01769. No gene is listed for this step.
(7) Xanthine => Urate. Reaction R02103 or R02107. No gene is listed for this step.

[Guanine ribonucleotide degradation, GMP => Urate (module M00959, partly present)]
(1) GMP => Guanosine. GMP + H2O <=> Guanosine + Orthophosphate (R01227, EC 3.1.3.5). Catalysed by 5'-nucleotidase: FV141_02170; 5'-nucleotidase: FV141_09975.
(2) Guanosine <=> Guanine. Guanosine + Orthophosphate <=> Guanine + alpha-D-Ribose 1-phosphate (R02147, EC 2.4.2.1). Catalysed by purine-nucleoside phosphorylase: FV141_13830, FV141_09640; purine-nucleoside/S-methyl-5'-thioadenosine phosphorylase / adenosine deaminase: pgeF.
(3) Guanine => Xanthine. Reaction R01676. No gene is listed for this step.
(4) Xanthine => Urate. Reaction R02103 or R02107. No gene is listed for this step.

[Further reactions]
  D-Ribose 5-phosphate => 5-Phospho-alpha-D-ribose 1-diphosphate. ATP + D-Ribose 5-phosphate <=> AMP + 5-Phospho-alpha-D-ribose 1-diphosphate (R01049, EC 2.7.6.1). Catalysed by ribose-phosphate pyrophosphokinase: FV141_10445.
  1-(5'-Phosphoribosyl)-5-amino-4-imidazolecarboxamide <=> 5-Amino-4-imidazolecarboxyamide. 1-(5'-Phosphoribosyl)-5-amino-4-imidazolecarboxamide + Diphosphate <=> 5-Amino-4-imidazolecarboxyamide + 5-Phospho-alpha-D-ribose 1-diphosphate (R04378, EC 2.4.2.7). Catalysed by adenine phosphoribosyltransferase: FV141_06170.
  Hypoxanthine => IMP. IMP + Diphosphate <=> Hypoxanthine + 5-Phospho-alpha-D-ribose 1-diphosphate (R01132, EC 2.4.2.8). Catalysed by hypoxanthine phosphoribosyltransferase: hpt (FV141_11985).
  Adenine <=> Deoxyadenosine. Deoxyadenosine + Orthophosphate <=> Adenine + 2-Deoxy-D-ribose 1-phosphate (R02557, EC 2.4.2.1). Catalysed by purine-nucleoside phosphorylase: FV141_13830, FV141_09640.
  dAMP <=> dADP. ATP + dAMP <=> ADP + dADP (R01547, EC 2.7.4.3). Catalysed by adenylate kinase: FV141_03300.
  dAMP <=> Deoxyadenosine. dAMP + H2O <=> Deoxyadenosine + Orthophosphate (R02088, EC 3.1.3.5). Catalysed by 5'-nucleotidase: FV141_02170; 5'-nucleotidase: FV141_09975.
  Deoxyadenosine => Deoxyinosine. Deoxyadenosine + H2O <=> Deoxyinosine + Ammonia (R02556, EC 3.5.4.4). Catalysed by adenosine deaminase: FV141_09690, FV141_03090.
  Deoxyinosine <=> Hypoxanthine. Deoxyinosine + Orthophosphate <=> Hypoxanthine + 2-Deoxy-D-ribose 1-phosphate (R02748, EC 2.4.2.1). Catalysed by purine-nucleoside phosphorylase: FV141_13830, FV141_09640.
  AMP <=> Adenine. AMP + Diphosphate <=> Adenine + 5-Phospho-alpha-D-ribose 1-diphosphate (R00190, EC 2.4.2.7). Catalysed by adenine phosphoribosyltransferase: FV141_06170.
  Adenosine <=> Adenine. Adenosine + Orthophosphate <=> Adenine + alpha-D-Ribose 1-phosphate (R01561, EC 2.4.2.1). Catalysed by purine-nucleoside phosphorylase: FV141_13830, FV141_09640; purine-nucleoside/S-methyl-5'-thioadenosine phosphorylase / adenosine deaminase: pgeF.
  Xanthine => Xanthosine 5'-phosphate. Xanthosine 5'-phosphate + Diphosphate <=> Xanthine + 5-Phospho-alpha-D-ribose 1-diphosphate (R02142, EC 2.4.2.8). Catalysed by hypoxanthine phosphoribosyltransferase: hpt.
  Xanthosine 5'-phosphate => Xanthosine. Xanthosine 5'-phosphate + H2O <=> Xanthosine + Orthophosphate (R02719, EC 3.1.3.5). Catalysed by 5'-nucleotidase: FV141_02170; 5'-nucleotidase: FV141_09975.
  Xanthosine <=> Xanthine. Xanthosine + Orthophosphate <=> Xanthine + alpha-D-Ribose 1-phosphate (R02297, EC 2.4.2.1). Catalysed by purine-nucleoside phosphorylase: FV141_13830, FV141_09640.
  ADP => P1,P4-Bis(5'-adenosyl)tetraphosphate. ADP + ATP <=> Orthophosphate + P1,P4-Bis(5'-adenosyl)tetraphosphate (R00126, EC 2.7.7.53). Catalysed by ATP adenylyltransferase: FV141_06105.
  ATP => 3',5'-Cyclic AMP. ATP <=> 3',5'-Cyclic AMP + Diphosphate (R00089, EC 4.6.1.1). Catalysed by adenylate cyclase: FV141_09485.
  GMP => IMP. IMP + Ammonia + NADP+ <=> GMP + NADPH + H+ (R01134, EC 1.7.1.7). Catalysed by GMP reductase: FV141_08025.
  Guanine => GMP. GMP + Diphosphate <=> Guanine + 5-Phospho-alpha-D-ribose 1-diphosphate (R01229, EC 2.4.2.8). Catalysed by hypoxanthine phosphoribosyltransferase: hpt.
  dGTP => dGMP. dGTP + H2O <=> dGMP + Diphosphate (R01855, EC 3.6.1.-). Catalysed by XTP/dITP diphosphohydrolase: rdgB (FV141_04550).
  dGMP <=> Deoxyguanosine. dGMP + H2O <=> Deoxyguanosine + Orthophosphate (R01968, EC 3.1.3.5). Catalysed by 5'-nucleotidase: FV141_02170; 5'-nucleotidase: FV141_09975.
  dGMP <=> dGDP. ATP + dGMP <=> ADP + dGDP (R02090, EC 2.7.4.8). Catalysed by guanylate kinase: FV141_07520.
  N6-Succino-2-amino-2'-deoxyadenylate => dZMP. N6-Succino-2-amino-2'-deoxyadenylate <=> dZMP + Fumarate (R12851, EC 4.3.2.2). Catalysed by adenylosuccinate lyase: purB.
  dZMP => dZDP. dZMP + ATP <=> dZDP + ADP (R12852, EC 2.7.4.8). Catalysed by guanylate kinase: FV141_07520.
  dZDP => dZTP. dZDP + ATP <=> dZTP + ADP (R12853, EC 2.7.4.6). Catalysed by nucleoside-diphosphate kinase: FV141_04785.
  Deoxyguanosine <=> Guanine. Deoxyguanosine + Orthophosphate <=> Guanine + 2-Deoxy-D-ribose 1-phosphate (R01969, EC 2.4.2.1). Catalysed by purine-nucleoside phosphorylase: FV141_13830, FV141_09640.
  dGTP => Deoxyguanosine. dGTP + H2O <=> Deoxyguanosine + Triphosphate (R01856, EC 3.1.5.1). Catalysed by dGTPase: FV141_08180.
  GTP => Guanosine 3'-diphosphate 5'-triphosphate. ATP + GTP <=> AMP + Guanosine 3'-diphosphate 5'-triphosphate (R00429, EC 2.7.6.5). Catalysed by GTP diphosphokinase / guanosine-3',5'-bis(diphosphate) 3'-diphosphatase: FV141_06175; GTP pyrophosphokinase: FV141_13760.
  Guanosine 3'-diphosphate 5'-triphosphate <=> Guanosine 3',5'-bis(diphosphate). Guanosine 3'-diphosphate 5'-triphosphate + H2O <=> Guanosine 3',5'-bis(diphosphate) + Orthophosphate (R03409, EC 3.6.1.11, 3.6.1.40). Catalysed by exopolyphosphatase / guanosine-5'-triphosphate,3'-diphosphate pyrophosphatase: FV141_11820, FV141_10400.
  Guanosine 3',5'-bis(diphosphate) <=> GDP. Guanosine 3',5'-bis(diphosphate) + H2O <=> GDP + Diphosphate (R00336, EC 3.1.7.2). Catalysed by GTP diphosphokinase / guanosine-3',5'-bis(diphosphate) 3'-diphosphatase: FV141_06175.
  GTP => 3',5'-Cyclic GMP. GTP <=> 3',5'-Cyclic GMP + Diphosphate (R00434, EC 4.6.1.1). Catalysed by adenylate cyclase: FV141_09485.
  IDP <=> ITP. ATP + IDP <=> ADP + ITP (R00722, EC 2.7.4.6). Catalysed by nucleoside-diphosphate kinase: FV141_04785.
  ITP => IMP. ITP + H2O <=> IMP + Diphosphate (R00720, EC 3.6.1.66). Catalysed by XTP/dITP diphosphohydrolase: rdgB.
  alpha-D-Ribose 1-phosphate <=> D-Ribose 5-phosphate (R01057, EC 5.4.2.2). Catalysed by phosphoglucomutase: FV141_04350.
  XTP => Xanthosine 5'-phosphate. XTP + H2O <=> Xanthosine 5'-phosphate + Diphosphate (R02720, EC 3.6.1.66). Catalysed by XTP/dITP diphosphohydrolase: rdgB.
  dIDP <=> dITP. ATP + dIDP <=> ADP + dITP (R03530, EC 2.7.4.6). Catalysed by nucleoside-diphosphate kinase: FV141_04785.
  dITP => 2'-Deoxyinosine 5'-phosphate. dITP + H2O <=> 2'-Deoxyinosine 5'-phosphate + Diphosphate (R03531, EC 3.6.1.66). Catalysed by XTP/dITP diphosphohydrolase: rdgB.
  Sulfate => Adenylyl sulfate. ATP + Sulfate <=> Diphosphate + Adenylyl sulfate (R00529, EC 2.7.7.4). Catalysed by sulfate adenylyltransferase subunit 1: FV141_08565; sulfate adenylyltransferase subunit 2: FV141_08570.
  Adenylyl sulfate => 3'-Phosphoadenylyl sulfate. ATP + Adenylyl sulfate <=> ADP + 3'-Phosphoadenylyl sulfate (R00509, EC 2.7.1.25). Catalysed by adenylylsulfate kinase: cysC (FV141_08575).
  Adenylyl sulfate => P1,P4-Bis(5'-adenosyl)tetraphosphate. Adenylyl sulfate + ATP <=> Sulfate + P1,P4-Bis(5'-adenosyl)tetraphosphate (R01618, EC 2.7.7.53). Catalysed by ATP adenylyltransferase: FV141_06105.

[Modules complete in this genome]
  De novo purine biosynthesis, PRPP + glutamine => IMP (M00048)
  Adenine ribonucleotide biosynthesis, IMP => ADP,ATP (M00049)
  Guanine ribonucleotide biosynthesis, IMP => GDP,GTP (M00050)
  PRPP biosynthesis, ribose-5P => PRPP (M00005)
